Polypeptide chain elongation in Sphingobium quisquiliarum P25

Class: Protein biosynthesis. Proteins placed by automatic annotation (unreviewed entries).

Other members. Genes: efp (L288_09525, T0H631)
